# Glycerophospholipid metabolism - Bartonella harrusi
KEGG pathway bhar00564
Organism: Bartonella harrusi (Prokaryotes > Bacteria > Alphaproteobacteria > Bartonella)
Genes are placed on KEGG's reference pathway by orthology. The organism may not use every step.
Only part of this genome's gene assignments is listed here.
Class: Metabolism > Lipid metabolism

[Phosphatidylethanolamine (PE) biosynthesis, PA => PS => PE (module M00093, complete in this genome)]
(1) Phosphatidate => CDP-diacylglycerol. CTP + Phosphatidate <=> Diphosphate + CDP-diacylglycerol (R01799, EC 2.7.7.41). Catalysed by phosphatidate cytidylyltransferase: NMK50_02145.
(2) CDP-diacylglycerol => Phosphatidylserine. CDP-diacylglycerol + L-Serine <=> CMP + Phosphatidylserine (R01800, EC 2.7.8.8). Catalysed by CDP-diacylglycerol---serine O-phosphatidyltransferase: pssA (NMK50_02585).
(3) Phosphatidylserine => Phosphatidylethanolamine. Reaction R02055.

[Further reactions]
* sn-Glycerol 3-phosphate <=> Glycerone phosphate. sn-Glycerol 3-phosphate + NAD+ <=> Glycerone phosphate + NADH + H+ (R00842, EC 1.1.1.94). Catalysed by glycerol-3-phosphate dehydrogenase (NAD(P)+): gpsA (NMK50_00215).
* sn-Glycerol 3-phosphate <=> Glycerone phosphate. sn-Glycerol 3-phosphate + NADP+ <=> Glycerone phosphate + NADPH + H+ (R00844, EC 1.1.1.94). Catalysed by glycerol-3-phosphate dehydrogenase (NAD(P)+): gpsA.
* sn-Glycerol 3-phosphate <=> Glycerone phosphate. sn-Glycerol 3-phosphate + FAD <=> Glycerone phosphate + FADH2 (R00848, EC 1.1.5.3). Catalysed by glycerol-3-phosphate dehydrogenase: glpD (NMK50_04715).
* sn-Glycerol 3-phosphate => 1-Acyl-sn-glycerol 3-phosphate. Acyl phosphate + sn-Glycerol 3-phosphate <=> 1-Acyl-sn-glycerol 3-phosphate + Orthophosphate (R12241, EC 2.3.1.275). Catalysed by acyl phosphate:glycerol-3-phosphate acyltransferase: plsY (NMK50_04775).
* CDP-diacylglycerol => Phosphatidylglycerophosphate. CDP-diacylglycerol + sn-Glycerol 3-phosphate <=> CMP + Phosphatidylglycerophosphate (R01801, EC 2.7.8.5). Catalysed by CDP-diacylglycerol---glycerol-3-phosphate 3-phosphatidyltransferase: pgsA (NMK50_04350).

[Modules complete in this genome]
* Phosphatidylethanolamine (PE) biosynthesis, PA => PS => PE (M00093)
